A KEGG organism pathway
Organism: Treponema pallidum subsp. pallidum Nichols (Prokaryotes > Bacteria > Spirochaetota > Treponema)
The steps and any description are KEGG's general ones. This genome's genes are matched to them by orthology.
Only part of this genome's gene assignments is listed here.

Reaction sequence 1 (genes listed for only part of it):
Step 1: alpha-D-Glucose => alpha-D-Glucose 6-phosphate. ATP + alpha-D-Glucose <=> ADP + alpha-D-Glucose 6-phosphate (R01786, EC 2.7.1.1). Catalysed by hexokinase: TPANIC_0505.
Step 2: alpha-D-Glucose 6-phosphate <=> D-Fructose 6-phosphate (R13199, EC 5.3.1.9). Catalysed by glucose-6-phosphate isomerase: pgi (TPANIC_0475).
Step 3: D-Fructose 6-phosphate => D-Fructose 1,6-bisphosphate. ATP + D-Fructose 6-phosphate <=> ADP + D-Fructose 1,6-bisphosphate (R00756, EC 2.7.1.11). Catalysed by 6-phosphofructokinase 1: pfk (TPANIC_0108).
Step 4: D-Fructose 1,6-bisphosphate <=> Glycerone phosphate + D-Glyceraldehyde 3-phosphate (R01068, EC 4.1.2.13). Catalysed by fructose-bisphosphate aldolase, class II: fbaB (TPANIC_0662).
Step 5: Glycerone phosphate <=> D-Glyceraldehyde 3-phosphate. D-Glyceraldehyde 3-phosphate <=> Glycerone phosphate (R01015, EC 5.3.1.1). Catalysed by triosephosphate isomerase (TIM): tpiA (TPANIC_0537).
Step 6: D-Glyceraldehyde 3-phosphate <=> 3-Phospho-D-glyceroyl phosphate. D-Glyceraldehyde 3-phosphate + Orthophosphate + NAD+ <=> 3-Phospho-D-glyceroyl phosphate + NADH + H+ (R01061, EC 1.2.1.12). Catalysed by glyceraldehyde 3-phosphate dehydrogenase (phosphorylating): gap (TPANIC_0844).
Step 7: 3-Phospho-D-glyceroyl phosphate <=> 3-Phospho-D-glycerate. ATP + 3-Phospho-D-glycerate <=> ADP + 3-Phospho-D-glyceroyl phosphate (R01512, EC 2.7.2.3). Catalysed by phosphoglycerate kinase: pgk (TPANIC_0538).
Step 8: 3-Phospho-D-glycerate <=> 2-Phospho-D-glycerate. Reaction R01518.
Step 9: 2-Phospho-D-glycerate <=> Phosphoenolpyruvate. 2-Phospho-D-glycerate <=> Phosphoenolpyruvate + H2O (R00658, EC 4.2.1.11). Catalysed by enolase 1/2/3: eno (TPANIC_0817).
Step 10: Phosphoenolpyruvate => Pyruvate. Reaction R00200.

Reaction sequence 2 (genes listed for only part of it):
Step 1: Oxaloacetate => Phosphoenolpyruvate. GTP + Oxaloacetate <=> GDP + Phosphoenolpyruvate + CO2 (R00431, EC 4.1.1.32). Catalysed by phosphoenolpyruvate carboxykinase (GTP): pckG (TPANIC_0122). Alternatively: ITP + Oxaloacetate <=> IDP + Phosphoenolpyruvate + CO2 (R00726, EC 4.1.1.32). Catalysed by phosphoenolpyruvate carboxykinase (GTP): pckG.
Step 2: Phosphoenolpyruvate <=> 2-Phospho-D-glycerate. Reaction R00658 (eno), as in step 9 of reaction sequence 1.
Step 3: 2-Phospho-D-glycerate <=> 3-Phospho-D-glycerate. Reaction R01518.
Step 4: 3-Phospho-D-glycerate <=> 3-Phospho-D-glyceroyl phosphate. Reaction R01512 (pgk), as in step 7 of reaction sequence 1.
Step 5: 3-Phospho-D-glyceroyl phosphate <=> D-Glyceraldehyde 3-phosphate. Reaction R01061 (gap), as in step 6 of reaction sequence 1.
Step 6: D-Glyceraldehyde 3-phosphate <=> Glycerone phosphate. Reaction R01015 (tpiA), as in step 5 of reaction sequence 1.
Step 7: Glycerone phosphate + D-Glyceraldehyde 3-phosphate <=> D-Fructose 1,6-bisphosphate. Reaction R01068 (fbaB), as in step 4 of reaction sequence 1.
Step 8: D-Fructose 1,6-bisphosphate => D-Fructose 6-phosphate. Reaction R00762.

Further reactions:
Pyruvate <=> Acetyl-CoA. 2 Reduced ferredoxin + Acetyl-CoA + CO2 + 2 H+ <=> 2 Oxidized ferredoxin + Pyruvate + CoA (R01196, EC 1.2.7.1). Catalysed by pyruvate-ferredoxin/flavodoxin oxidoreductase: TPANIC_0939.
beta-D-Glucose => beta-D-Glucose 6-phosphate. ATP + beta-D-Glucose <=> ADP + beta-D-Glucose 6-phosphate (R01600, EC 2.7.1.1). Catalysed by hexokinase: TPANIC_0505.
alpha-D-Glucose 6-phosphate <=> beta-D-Glucose 6-phosphate (R02739, EC 5.3.1.9). Catalysed by glucose-6-phosphate isomerase: pgi.
alpha-D-Glucose 6-phosphate <=> beta-D-Fructose 6-phosphate (R02740, EC 5.3.1.9). Catalysed by glucose-6-phosphate isomerase: pgi.
D-Fructose 6-phosphate <=> D-Fructose 1,6-bisphosphate. Diphosphate + D-Fructose 6-phosphate <=> Orthophosphate + D-Fructose 1,6-bisphosphate (R00764, EC 2.7.1.90). Catalysed by diphosphate-dependent phosphofructokinase: pfp (TPANIC_0542).
Pyruvate <=> Phosphoenolpyruvate. ATP + Pyruvate + Orthophosphate <=> AMP + Phosphoenolpyruvate + Diphosphate (R00206, EC 2.7.9.1). Catalysed by pyruvate, orthophosphate dikinase: ppdK (TPANIC_0746).

This pathway is Glycolysis / Gluconeogenesis - Treponema pallidum subsp. pallidum Nichols.
KEGG pathway tpw00010
Class: Metabolism > Carbohydrate metabolism

Glycolysis is the process of converting glucose into pyruvate and generating small amounts of ATP (energy) and NADH (reducing power). It is a central pathway that produces important precursor metabolites: six-carbon compounds of glucose-6P and fructose-6P and three-carbon compounds of glycerone-P, glyceraldehyde-3P, glycerate-3P, phosphoenolpyruvate, and pyruvate. Acetyl-CoA, another important precursor metabolite, is produced by oxidative decarboxylation of pyruvate. When the enzyme genes of this pathway are examined in completely sequenced genomes, the reaction steps of three-carbon compounds from glycerone-P to pyruvate form a conserved core module, which is found in almost all organisms and which sometimes contains operon structures in bacterial genomes. Gluconeogenesis is a synthesis pathway of glucose from noncarbohydrate precursors. It is essentially a reversal of glycolysis with minor variations of alternative paths.

Modules complete in this genome:
Pyruvate oxidation, pyruvate => acetyl-CoA (M00307)
